EMBL GEMs Anaerobacillus arseniciselenatis DSM 15340: Threonine and Lysine Metabolism
Organism: Anaerobacillus arseniciselenatis DSM 15340
12 reactions and 17 genes.
The model file names no subsystems; reactions are grouped by the subsystem or pathway that their identifiers have in BiGG, VMH, KEGG or MetaCyc, so a group may be only a fragment of its pathway.

1. Aspartate kinase (ASPK), EC 2.7.2.4
   L-Aspartate + ATP <-> 4-Phospho-L-aspartate + ADP  (cytosol)
   Genes: WP_071311903.1 or WP_071314100.1 or WP_071314344.1

2. Aspartate-semialdehyde dehydrogenase (ASAD), EC 1.2.1.11
   L-Aspartate 4-semialdehyde + NADP+ + Phosphate <-> 4-Phospho-L-aspartate + H+ + NADPH  (cytosol)
   Genes: WP_071314343.1

3. L-allo-threonine dehydrogenase (ATHRDHr), EC 1.1.1.381
   L-Allo-threonine + NADP+ <-> L-2-Amino-3-oxobutanoate + H+ + NADPH  (cytosol)
   Genes: WP_071311898.1

4. Homoserine dehydrogenase (NADPH) (HSDy), EC 1.1.1.3
   L-Homoserine + NADP+ <-> L-Aspartate 4-semialdehyde + H+ + NADPH  (cytosol)
   Genes: WP_071312195.1 or WP_084031764.1

5. Dihydrodipicolinate synthase (DHDPS)
   L-Aspartate 4-semialdehyde + Pyruvate -> 2,3-Dihydrodipicolinate + H+ + 2 H2O  (cytosol)
   Genes: WP_071313285.1 or WP_071313512.1 or WP_071314751.1

6. Dihydrodipicolinate reductase (NADPH) (DHDPRy), EC 1.3.1.26
   2,3-Dihydrodipicolinate + H+ + NADPH -> NADP+ + 2,3,4,5-Tetrahydrodipicolinate  (cytosol)
   Genes: WP_071311752.1

7. Tetrahydrodipicolinate succinylase (THDPS), EC 2.3.1.117
   H2O + Succinyl-CoA + 2,3,4,5-Tetrahydrodipicolinate -> CoA + N-Succinyl-2-L-amino-6-oxoheptanedioate  (cytosol)

8. Succinyldiaminopimelate transaminase (SDPTA), EC 2.6.1.17
   2-Oxoglutarate + N-Succinyl-LL-2,6-diaminoheptanedioate <-> L-Glutamate + N-Succinyl-2-L-amino-6-oxoheptanedioate  (cytosol)
   Genes: WP_071312693.1

9. Succinyl-diaminopimelate desuccinylase (SDPDS), EC 3.5.1.18
   H2O + N-Succinyl-LL-2,6-diaminoheptanedioate -> LL-2,6-Diaminoheptanedioate + Succinate  (cytosol)
   Genes: WP_071311917.1 or WP_071313283.1

10. Diaminopimelate epimerase (DAPE), EC 5.1.1.7
   LL-2,6-Diaminoheptanedioate <-> Meso-2,6-Diaminoheptanedioate  (cytosol)

11. Diaminopimelate decarboxylase (DAPDC), EC 4.1.1.20
   Meso-2,6-Diaminoheptanedioate + H+ -> CO2 + L-Lysine  (cytosol)
   Genes: WP_071311852.1

12. Lysine decarboxylase (LYSDC), EC 4.1.1.18
   H+ + L-Lysine -> 1,5-Diaminopentane + CO2  (cytosol)
   Genes: WP_071313663.1 or WP_084031589.1

Genes: WP_071314343.1, WP_071311903.1, WP_071314100.1, WP_071314344.1, WP_071311898.1, WP_071311852.1, WP_071311752.1, WP_071313285.1, WP_071313512.1, WP_071314751.1, WP_071312195.1, WP_084031764.1, WP_071313663.1, WP_084031589.1, WP_071311917.1, WP_071313283.1, WP_071312693.1